AGORA2 Terrisporobacter glycolicus ERR2221120: Vitamin B2 metabolism
Organism: Terrisporobacter glycolicus ERR2221120
9 reactions and 9 genes.

1. 3,4-Dihydroxy-2-butanone-4-phosphate synthase, EC 4.1.99.12
   D-ribulose 5-phosphate(2-) → 3,4-dihydroxy-2-butanone 4-phosphate + Formate + H+  (cytosol)
   Genes: ERR2221120.contigs.RAST.CDS.34 and ERR2221120.contigs.RAST.CDS.34
   MetaNetX MNXR26412

2. riboflavin synthase, EC 2.5.1.9
   4-(1-D-Ribitylamino)-5-aminouracil + 3,4-dihydroxy-2-butanone 4-phosphate → 6,7-Dimethyl-8-(1-D-ribityl)lumazine + 2 H2O + phosphate  (cytosol)
   Genes: ERR2221120.contigs.RAST.CDS.33
   MetaNetX MNXR82301

3. riboflavin synthase, EC 2.5.1.9
   2 6,7-Dimethyl-8-(1-D-ribityl)lumazine → 4-(1-D-Ribitylamino)-5-aminouracil + Riboflavin  (cytosol)
   Genes: ERR2221120.contigs.RAST.CDS.35
   MetaNetX MNXR84099

4. Riboflavin Kinase, EC 2.7.1.26
   ATP + Riboflavin → ADP + FMN + H+  (cytosol)
   Genes: ERR2221120.contigs.RAST.CDS.3110 and ERR2221120.contigs.RAST.CDS.3110
   KEGG R00549; MetaNetX MNXR103429

5. FMN Adenylyltransferase, EC 2.7.7.2
   ATP + FMN + H+ → FAD + Diphosphate  (cytosol)
   Genes: ERR2221120.contigs.RAST.CDS.3110 and ERR2221120.contigs.RAST.CDS.3110
   Rhea 17240; KEGG R00161; MetaNetX MNXR95501

6. GTP cyclohydrolase II, EC 3.5.4.25
   GTP + 3 H2O → 2,5-Diamino-6-hydroxy-4-(5-phosphoribosylamino)-pyrimidine + Formate + 2 H+ + Diphosphate  (cytosol)
   Genes: ERR2221120.contigs.RAST.CDS.34
   MetaNetX MNXR2835

7. diaminohydroxyphosphoribosylaminopyrimidine deaminase, EC 3.5.4.26
   2,5-Diamino-6-hydroxy-4-(5-phosphoribosylamino)-pyrimidine + H2O + H+ → 5-Amino-6-(5-phosphoribosylamino)uracil + Ammonium  (cytosol)
   Genes: ERR2221120.contigs.RAST.CDS.36 and ERR2221120.contigs.RAST.CDS.36
   MetaNetX MNXR82287

8. 5-amino-6-(5-phosphoribosylamino)uracil reductase, EC 1.1.1.193
   5-Amino-6-(5-phosphoribosylamino)uracil + H+ + NADPH → 5-Amino-6-(5-phosphoribitylamino)uracil + NADP+  (cytosol)
   Genes: ERR2221120.contigs.RAST.CDS.36
   MetaNetX MNXR745

9. GTP diphosphokinase, EC 2.7.6.5
   ATP + GTP → AMP + Guanosine 3-diphosphate 5-triphosphate + H+  (cytosol)
   Genes: ERR2221120.contigs.RAST.CDS.645 or (ERR2221120.contigs.RAST.CDS.1948 or ERR2221120.contigs.RAST.CDS.1767 or ERR2221120.contigs.RAST.CDS.2422)
   MetaNetX MNXR69192